Path2Models BMID000000141866: beta-Alanine metabolism
Organism: Pyrobaculum sp. 1860
6 reactions and 4 genes.
The model assigns no subsystems; reactions are grouped by the KEGG pathway of their KEGG reaction, so a group may be only a fragment of its pathway. Arrows are two-way because the pipeline did not curate directions.

1. S-adenosylmethioninamine:spermidine 3-aminopropyltransferase (MNXR4895_i), EC 2.5.1.16, 2.5.1.22
   H(+) + 5'-S-methyl-5'-thioadenosine + spermine(4+) <=> spermidine(3+) + S-adenosylmethioninaminium  (intracellular)
   Genes: speE
   KEGG R02869

2. L-aspartate 1-carboxy-lyase (beta-alanine-forming) (MNXR855_i), EC 4.1.1.11, 4.1.1.15
   H(+) + L-aspartate(1-) <=> CO(2) + beta-alanine zwitterion  (intracellular)
   Genes: P186_RS12795
   KEGG R00489

3. beta-alanine:2-oxoglutarate aminotransferase (MNXR32735_i), EC 2.6.1.19, 2.6.1.55
   3-oxopropanoate + L-glutamate <=> beta-alanine zwitterion + 2-oxoglutarate  (intracellular)
   Genes: P186_RS00545
   KEGG R00908

4. L-Alanine:3-oxopropanoate aminotransferase (MNXR738_i), EC 2.6.1.18
   3-oxopropanoate + L-alanine zwitterion <=> beta-alanine zwitterion + pyruvate  (intracellular)
   Genes: P186_RS00545
   KEGG R00907

5. 3-Oxopropanoate:NAD+ oxidoreductase (decarboxylating, CoA-acetylating) (MNXR3607_i), EC 1.2.1.-, 1.2.1.18, 1.2.1.27
   CoA + 3-oxopropanoate + NAD(+) <=> NADH(2-) + CO(2) + acetyl-CoA(4-)  (intracellular)
   Genes: P186_RS08885
   KEGG R00705

6. 3-Oxopropanoate:NADP+ oxidoreductase (decarboxylating, CoA-acetylating) (MNXR5704_i), EC 1.2.1.-, 1.2.1.18
   CO(2) + acetyl-CoA(4-) + NADPH <=> CoA + 3-oxopropanoate + NADP(+)  (intracellular)
   Genes: P186_RS08885
   KEGG R00706

Genes: speE, P186_RS08885, P186_RS00545, P186_RS12795